# Mycolic acid biosynthesis - Shewanella marisflavi
KEGG pathway smav00074
Organism: Shewanella marisflavi (Prokaryotes > Bacteria > other Gammaproteobacteria > Shewanella)
The steps and any description are KEGG's general ones. This genome's genes are matched to them by orthology.
Class: Metabolism > Lipid metabolism

Reactions:
Malonyl-CoA + Acyl-carrier protein => Malonyl-[acyl-carrier protein]. Malonyl-CoA + Acyl-carrier protein <=> CoA + Malonyl-[acyl-carrier protein] (R01626, EC 2.3.1.39). Catalysed by [acyl-carrier-protein] S-malonyltransferase: fabD (CFF01_11330).
Apo-[acyl-carrier protein] => Acyl-carrier protein. CoA + Apo-[acyl-carrier protein] <=> Adenosine 3',5'-bisphosphate + Acyl-carrier protein (R01625, EC 2.7.8.7). Catalysed by holo-[acyl-carrier protein] synthase: CFF01_14125.

Other genes on the map:
CFF01_11320: acyl carrier protein [K02078]
CFF01_17260: acyl carrier protein [K02078]
CFF01_17265: acyl carrier protein [K02078]
